One subsystem of EMBL GEMs Ureaplasma diversum NCTC 246, a genome-scale metabolic model of Ureaplasma diversum NCTC 246: 8 reactions and 3 genes.
The model file names no subsystems; reactions are grouped by the subsystem or pathway that their identifiers have in BiGG, VMH, KEGG or MetaCyc, so a group may be only a fragment of its pathway.

reaction | equation | compartment | EC | gene rule | PMID
Dihydrofolate reductase | 7,8-Dihydrofolate + Nicotinamide adenine dinucleotide phosphate ⇌ Nicotinamide adenine dinucleotide phosphate - reduced + Folate | cytosol | - | - | -
Glycolaldehyde dehydrogenase | Glycolaldehyde + H2O + Nicotinamide adenine dinucleotide → Glycolate + 2 H+ + Nicotinamide adenine dinucleotide - reduced | cytosol | 1.2.1.21 | WP_038102319.1 | -
Formyltetrahydrofolate deformylase | 10-Formyltetrahydrofolate + H2O → Formate + H+ + 5,6,7,8-Tetrahydrofolate | cytosol | 3.5.1.10 | - | -
Formate-tetrahydrofolate ligase | ATP + Formate + 5,6,7,8-Tetrahydrofolate → 10-Formyltetrahydrofolate + ADP + Phosphate | cytosol | 6.3.4.3 | WP_038102818.1 | -
Methenyltetrahydrofolate cyclohydrolase | H2O + 5,10-Methenyltetrahydrofolate ⇌ 10-Formyltetrahydrofolate + H+ | cytosol | 3.5.4.9 | WP_038102159.1 or WP_038102818.1 | -
Glycine Cleavage System | Glycine + Nicotinamide adenine dinucleotide + 5,6,7,8-Tetrahydrofolate → CO2 + 5,10-Methylenetetrahydrofolate + Nicotinamide adenine dinucleotide - reduced + Ammonium | cytosol | 2.1.2.10 | - | -
Methylenetetrahydrofolate dehydrogenase (NADP) | 5,10-Methylenetetrahydrofolate + Nicotinamide adenine dinucleotide phosphate ⇌ 5,10-Methenyltetrahydrofolate + Nicotinamide adenine dinucleotide phosphate - reduced | cytosol | 1.5.1.5 | WP_038102159.1 | -
Methylenetetrahydrofolate dehydrogenase  NAD | 5,10-Methylenetetrahydrofolate + Nicotinamide adenine dinucleotide → 5,10-Methenyltetrahydrofolate + Nicotinamide adenine dinucleotide - reduced | cytosol | 1.5.1.15 | - | -

Subsystem: Folate Metabolism